Pathway: Starch and sucrose metabolism - Pyrococcus woesei
KEGG pathway pwe00500
Organism: Pyrococcus woesei (Prokaryotes > Archaea > Methanobacteriota > Pyrococcus)
Genes are placed on KEGG's reference pathway by orthology. The organism may not use every step.
Only part of this genome's gene assignments is listed here.
Class: Metabolism > Carbohydrate metabolism

Glycogen degradation, glycogen => glucose-6P (module M00855, partly present)
(1) Starch => D-Glucose 1-phosphate. Starch + Orthophosphate <=> Amylose + D-Glucose 1-phosphate (R02111, EC 2.4.1.1). Catalysed by glycogen phosphorylase: malP (ACMFNG_00275); 4-alpha-glucanotransferase: amyA (ACMFNG_04350).
(2) D-Glucose 1-phosphate <=> D-Glucose 6-phosphate (R08639, EC 5.4.2.2). Catalysed by phosphomannomutase / phosphoglucomutase: glmM (ACMFNG_06075).

Further reactions
Maltose => D-Glucose + Amylose. Amylose + n D-Glucose <=> n Maltose (R05196, EC 2.4.1.25). Catalysed by 4-alpha-glucanotransferase: amyA.
